1,4-dihydroxy-2-naphthoate biosynthesis in Sorangium cellulosum So ce56

Class: Quinol/quinone metabolism. Proteins placed by automatic annotation (unreviewed entries).

Sub-pathway: 1,4-dihydroxy-2-naphthoate from chorismate
Step 6 of 7: 1,4-dihydroxy-2-naphthoyl-CoA synthase (EC 4.1.3.36). Genes: menB (sce5310, A9FX24)
  2-succinylbenzoyl-CoA + H(+) = 1,4-dihydroxy-2-naphthoyl-CoA + H2O [RHEA:26562]
